Pyrimidine catabolism in Patulibacter americanus DSM 16676
Subsystem of EMBL GEMs Patulibacter americanus DSM 16676, a genome-scale metabolic model of Patulibacter americanus DSM 16676. It holds 3 reactions and 1 gene.
The model file names no subsystems; reactions are grouped by the subsystem or pathway that their identifiers have in BiGG, VMH, KEGG or MetaCyc, so a group may be only a fragment of its pathway.

- 5,6-dihydrouracil + H2O -> H+ + N-Carbamoyl-beta-alanine in the cytosol. Dihydropyrimidinase (5,6-dihydrouracil) (EC 3.5.2.2), no gene assigned.
- 2 H+ + H2O + N-Carbamoyl-beta-alanine -> Beta-Alanine + CO2 + Ammonium in the cytosol. B-ureidopropionase (EC 3.5.1.6), encoded by WP_022928465.1.
- 5,6-dihydrouracil + NADP+ <-> H+ + NADPH + Uracil in the cytosol. Dihydrouracil dehydrogenase (NADP) (EC 1.3.1.2), no gene assigned.